Organism: Roseibium alexandrii DFL-11. Proteins placed by automatic annotation (unreviewed entries).

Sub-pathway: (S)-tetrahydrodipicolinate from L-aspartate
Step 1 of 4: aspartate kinase (EC 2.7.2.4). Genes: SADFL11_4437 (A0A5E8H3C4)
  L-aspartate + ATP = 4-phospho-L-aspartate + ADP [RHEA:23776]
Step 2 of 4: aspartate-semialdehyde dehydrogenase (EC 1.2.1.11). Genes: asd (SADFL11_3584, A0A5E8H2P8)
  L-aspartate 4-semialdehyde + phosphate + NADP(+) = 4-phospho-L-aspartate + NADPH + H(+) [RHEA:24284]
Step 3 of 4: 4-hydroxy-tetrahydrodipicolinate synthase (EC 4.3.3.7). Genes: dapA (SADFL11_2716, A0A5E8GZ91)
  L-aspartate 4-semialdehyde + pyruvate = (2S,4S)-4-hydroxy-2,3,4,5-tetrahydrodipicolinate + H2O + H(+) [RHEA:34171]
Step 4 of 4: 4-hydroxy-tetrahydrodipicolinate reductase (EC 1.17.1.8). Genes: dapB (SADFL11_3034, A0A5E8H034)
  (S)-2,3,4,5-tetrahydrodipicolinate + NADP(+) + H2O = (2S,4S)-4-hydroxy-2,3,4,5-tetrahydrodipicolinate + NADPH + H(+) [RHEA:35331]
  (S)-2,3,4,5-tetrahydrodipicolinate + NAD(+) + H2O = (2S,4S)-4-hydroxy-2,3,4,5-tetrahydrodipicolinate + NADH + H(+) [RHEA:35323]

Sub-pathway: LL-2,6-diaminopimelate from (S)-tetrahydrodipicolinate (succinylase route)
Step 1 of 3: 2,3,4,5-tetrahydropyridine-2,6-dicarboxylate N-succinyltransferase (EC 2.3.1.117). Genes: dapD (SADFL11_1914, A0A5E8GYT1)
  (S)-2,3,4,5-tetrahydrodipicolinate + succinyl-CoA + H2O = (S)-2-succinylamino-6-oxoheptanedioate + CoA [RHEA:17325]
Step 3 of 3: succinyl-diaminopimelate desuccinylase (EC 3.5.1.18). Genes: dapE (SADFL11_1064, A0A5E8GWI8)
  N-succinyl-(2S,6S)-2,6-diaminopimelate + H2O = (2S,6S)-2,6-diaminopimelate + succinate [RHEA:22608]

Sub-pathway: DL-2,6-diaminopimelate from LL-2,6-diaminopimelate
Step 1 of 1: diaminopimelate epimerase (EC 5.1.1.7). Genes: dapF (SADFL11_4526, A0A5E8H427)
  (2S,6S)-2,6-diaminopimelate = meso-2,6-diaminopimelate [RHEA:15393]

Sub-pathway: L-lysine from DL-2,6-diaminopimelate
Step 1 of 1: diaminopimelate decarboxylase (EC 4.1.1.20). Genes: lysA (SADFL11_1247, A0A5E8GVI3)
  meso-2,6-diaminopimelate + H(+) = L-lysine + CO2 [RHEA:15101]

Pathway: L-lysine biosynthesis via DAP pathway (amino-acid biosynthesis) in Roseibium alexandrii DFL-11.
